L-proline degradation into L-glutamate in Lachancea dasiensis

Class: Amino-acid degradation. Proteins placed by automatic annotation (unreviewed entries).

Sub-pathway: L-glutamate from L-proline
Step 2 of 2: L-glutamate gamma-semialdehyde dehydrogenase (EC 1.2.1.88). Genes: LADA_0E07008G (A0A1G4JCR4)
  L-glutamate 5-semialdehyde + NAD(+) + H2O = L-glutamate + NADH + 2 H(+) [RHEA:30235]
